Ubiquinone biosynthesis in Pollutimonas harenae

Class: Cofactor biosynthesis. Proteins placed by automatic annotation (unreviewed entries).

Member: chorismate lyase (EC 4.1.3.40). Genes: ubiC (H0A62_10945, A0A853H1E3)
  chorismate = 4-hydroxybenzoate + pyruvate [RHEA:16505]
Member: 4-hydroxybenzoate polyprenyltransferase (EC 2.5.1.39). Genes: ubiA (H0A62_03855, A0A853GY66)
  all-trans-octaprenyl diphosphate + 4-hydroxybenzoate = 4-hydroxy-3-(all-trans-octaprenyl)benzoate + diphosphate [RHEA:27782]
Member: 2-methoxy-6-polyprenyl-1,4-benzoquinol methylase (EC 2.1.1.201); demethylmenaquinone methyltransferase (EC 2.1.1.163). Genes: ubiE (H0A62_01200, A0A853GTU7)
  a 2-methoxy-6-(all-trans-polyprenyl)benzene-1,4-diol + S-adenosyl-L-methionine = a 5-methoxy-2-methyl-3-(all-trans-polyprenyl)benzene-1,4-diol + S-adenosyl-L-homocysteine + H(+) [RHEA:28286]
  a 2-demethylmenaquinol + S-adenosyl-L-methionine = a menaquinol + S-adenosyl-L-homocysteine + H(+) [RHEA:42640]
Member: 4-hydroxy-3-polyprenylbenzoate decarboxylase (EC 4.1.1.98). Genes: ubiD (H0A62_15665, A0A853HAK5)
  a 4-hydroxy-3-(all-trans-polyprenyl)benzoate + H(+) = a 2-(all-trans-polyprenyl)phenol + CO2 [RHEA:41680]
Member: 3-demethylubiquinol 3-O-methyltransferase (EC 2.1.1.64); 2-polyprenyl-6-hydroxyphenol methylase (EC 2.1.1.222). Genes: ubiG (H0A62_08790, A0A853GY75)
  a 3-demethylubiquinol + S-adenosyl-L-methionine = a ubiquinol + S-adenosyl-L-homocysteine + H(+) [RHEA:44380]
  a 3-(all-trans-polyprenyl)benzene-1,2-diol + S-adenosyl-L-methionine = a 2-methoxy-6-(all-trans-polyprenyl)phenol + S-adenosyl-L-homocysteine + H(+) [RHEA:31411]
Member: 3-demethoxyubiquinol 3-hydroxylase (EC 1.14.99.60). Genes: coq7 (H0A62_14965, A0A853H8X5)
  a 5-methoxy-2-methyl-3-(all-trans-polyprenyl)benzene-1,4-diol + AH2 + O2 = a 3-demethylubiquinol + A + H2O [RHEA:50908]
Other members. Genes: ubiV (H0A62_14160, A0A853GWM6), H0A62_06985 (A0A853GX70), H0A62_04980 (A0A853GXU9), ubiK (H0A62_09800, A0A853GYU2), ubiB (H0A62_01185, A0A853H0V7), ubiJ (H0A62_01190, A0A853H217), ubiU (H0A62_14165, A0A853H3D1), ubiT (H0A62_14150, A0A853H4A9)
